Fructose and mannose metabolism in Alcaligenes faecalis NBIB 017
Subsystem of AGORA2 Alcaligenes faecalis NBIB 017, a genome-scale metabolic model of Alcaligenes faecalis NBIB 017, version 2.01. It holds 3 reactions and 3 genes.

1. D-Fructose 1-Phosphate D-Glyceraldehyde-3-Phosphate-Lyase, EC 4.1.2.13
   D-Fructose 1-phosphate <-> Dihydroxyacetone phosphate + D-Glyceraldehyde  (cytosol)
   Genes: Alcaligenes_faecalis_NBIB_017__.RAST.CDS.1171

2. Phosphomannomutase, EC 5.4.2.8
   D-Mannose 1-phosphate <-> D-Mannose 6-phosphate  (cytosol)
   Genes: Alcaligenes_faecalis_NBIB_017__.RAST.CDS.2461

3. sorbitol-6-phosphate dehydrogenase, EC 1.1.1.140
   NAD+ + D-Sorbitol 6-phosphate <-> D-Fructose 6-phosphate + H+ + NADH  (cytosol)
   Genes: Alcaligenes_faecalis_NBIB_017__.RAST.CDS.2880